Pathway: Zeatin biosynthesis - Cucurbita maxima (winter squash)
KEGG pathway cmax00908
Organism: Cucurbita maxima (winter squash) (Eukaryotes > Plants > Eudicots > Cucumber family)
Genes are placed on KEGG's reference pathway by orthology. The organism may not use every step.
Class: Metabolism > Metabolism of terpenoids and polyketides

Zeatin is a member of the cytokinin family, a class of phytohormones involved in various processes of growth and development in plants. Most abundant cytokinins are adenine-type, where the N6 position of adenine is substituted with an isoprenoid, such as in zeatin, or an aromatic side chain, such as in kinetin. Zeatin can be synthesized in two different pathways: the tRNA pathway and the AMP pathway. In the tRNA pathway zeatin is a recycled product of isopentenylated tRNAs. In the AMP pathway zeatin is synthesized from an isopentenyl donor, dimethylallyl diphosphate (DMAPP), and AMP, ADP, or ATP by isopentenyltransferases. After synthesis cytokinins can be glucosylated.

[Reactions]
Dimethylallyl diphosphate + tRNA => tRNA containing 6-isopentenyladenosine. Dimethylallyl diphosphate + tRNA adenine <=> Diphosphate + tRNA containing 6-isopentenyladenosine (R01122, EC 2.5.1.75). Catalysed by tRNA dimethylallyltransferase: 111482760, 111468528.
UDP-glucose + cis-Zeatin => O-beta-D-Glucopyranosyl-cis-zeatin + UDP. UDP-glucose + cis-Zeatin <=> UDP + O-beta-D-Glucopyranosyl-cis-zeatin (R07260, EC 2.4.1.215). Catalysed by cis-zeatin O-glucosyltransferase: 111465998, 111467201.
Dimethylallyl diphosphate + AMP => N6-(delta2-Isopentenyl)-adenosine 5'-monophosphate. Dimethylallyl diphosphate + AMP <=> Diphosphate + N6-(delta2-Isopentenyl)-adenosine 5'-monophosphate (R04038, EC 2.5.1.27). Catalysed by adenylate dimethylallyltransferase (cytokinin synthase): 111497849, 111480109, 111486565, 111486604, 111499016, 111475399, 111467363, 111470933, 111472279, 111488830, 111489858, 111494482, 111470452, 111466978.
N6-(delta2-Isopentenyl)-adenosine 5'-monophosphate => trans-Zeatin riboside monophosphate. N6-(delta2-Isopentenyl)-adenosine 5'-monophosphate + [Reduced NADPH---hemoprotein reductase] + Oxygen <=> trans-Zeatin riboside monophosphate + [Oxidized NADPH---hemoprotein reductase] + H2O (R08055). Catalysed by cytokinin trans-hydroxylase: 111488993, 111487109, 111492562, 111482203.
Dihydrozeatin + UDP-glucose => UDP + Dihydrozeatin-O-glucoside. Dihydrozeatin + UDP-glucose <=> Dihydrozeatin-O-glucoside + UDP (R08076, EC 2.4.1.-). Catalysed by UDP-glucosyltransferase 73C: 111498568, 111498569, 111498570, 111481626, 111477611, 111481633, 111498689.
N6-(Delta2-Isopentenyl)-adenine => 3-Methyl-2-butenal + Adenine. N6-(Delta2-Isopentenyl)-adenine + H2O + Acceptor <=> Adenine + 3-Methyl-2-butenal + Reduced acceptor (R05708, EC 1.5.99.12). Catalysed by cytokinin dehydrogenase: 111465505, 111477202, 111485168, 111485172, 111493700, 111482266, 111466785, 111496174, 111485722, 111481206, 111496957, 111465981, 111467189, 111492293.
Dimethylallyl diphosphate + ATP => Isopentenyladenosine-5'-triphosphate. Dimethylallyl diphosphate + ATP <=> Isopentenyladenosine-5'-triphosphate + Diphosphate (R08051, EC 2.5.1.112). Catalysed by adenylate dimethylallyltransferase (cytokinin synthase): 111497849, 111480109, 111486565, 111486604, 111499016, 111475399, 111467363, 111470933, 111472279, 111488830, 111489858, 111494482, 111470452, 111466978.
Isopentenyladenosine-5'-triphosphate => trans-Zeatin riboside triphosphate. Isopentenyladenosine-5'-triphosphate + [Reduced NADPH---hemoprotein reductase] + Oxygen <=> trans-Zeatin riboside triphosphate + [Oxidized NADPH---hemoprotein reductase] + H2O (R08053). Catalysed by cytokinin trans-hydroxylase: 111488993, 111487109, 111492562, 111482203.
Isopentenyladenosine-5'-diphosphate => trans-Zeatin riboside diphosphate. Isopentenyladenosine-5'-diphosphate + [Reduced NADPH---hemoprotein reductase] + Oxygen <=> trans-Zeatin riboside diphosphate + [Oxidized NADPH---hemoprotein reductase] + H2O (R08054). Catalysed by cytokinin trans-hydroxylase: 111488993, 111487109, 111492562, 111482203.
Dimethylallyl diphosphate + ADP => Isopentenyladenosine-5'-diphosphate. Dimethylallyl diphosphate + ADP <=> Isopentenyladenosine-5'-diphosphate + Diphosphate (R08052, EC 2.5.1.112). Catalysed by adenylate dimethylallyltransferase (cytokinin synthase): 111497849, 111480109, 111486565, 111486604, 111499016, 111475399, 111467363, 111470933, 111472279, 111488830, 111489858, 111494482, 111470452, 111466978.

[Compounds on the reference map, across all species]
ATP; ADP; UDP; S-Adenosyl-L-methionine; AMP; UDP-glucose; Acetate; Adenine; 5'-Methylthioadenosine; UDP-D-xylose; Dimethylallyl diphosphate; Zeatin; O-Acetyl-L-serine; Lupinate; Discadenine; Dihydrozeatin; O-beta-D-Xylosylzeatin; O-beta-D-Glucosylzeatin; N6-(Delta2-Isopentenyl)-adenine; tRNA containing 6-isopentenyladenosine; N6-(delta2-Isopentenyl)-adenosine 5'-monophosphate; 3-Methyl-2-butenal; cis-Zeatin; O-beta-D-Glucopyranosyl-cis-zeatin; Isopentenyladenosine-5'-triphosphate; Isopentenyladenosine-5'-diphosphate; Isopentenyl adenosine; trans-Zeatin riboside triphosphate; trans-Zeatin riboside diphosphate; trans-Zeatin riboside monophosphate; trans-Zeatin riboside; cis-Zeatin riboside monophosphate; trans-Zeatin-7-beta-D-glucoside; Dihydrozeatin riboside monophosphate; Dihydrozeatin riboside; Dihydrozeatin-O-glucoside; cis-Zeatin riboside; cis-Prenyl-tRNA; tRNA adenine

[Related pathways]
Terpenoid backbone biosynthesis
